Riboflavin biosynthesis in Sulfuriferula multivorans

Class: Cofactor biosynthesis. Proteins placed by automatic annotation (unreviewed entries).

Sub-pathway: 2-hydroxy-3-oxobutyl phosphate from D-ribulose 5-phosphate
Step 1 of 1: 3,4-dihydroxy-2-butanone-4-phosphate synthase (EC 4.1.99.12). Genes: ribB (SFMTTN_2105, A0A401JF84)
  D-ribulose 5-phosphate = (2S)-2-hydroxy-3-oxobutyl phosphate + formate + H(+) [RHEA:18457]

Sub-pathway: 5-amino-6-(D-ribitylamino)uracil from GTP
Step 2 of 4: diaminohydroxyphosphoribosylaminopyrimidine deaminase (EC 3.5.4.26); 5-amino-6-(5-phosphoribosylamino)uracil reductase (EC 1.1.1.193). Genes: SFMTTN_2103 (A0A401JF89)
  2,5-diamino-6-hydroxy-4-(5-phosphoribosylamino)-pyrimidine + H2O + H(+) = 5-amino-6-(5-phospho-D-ribosylamino)uracil + NH4(+) [RHEA:21868]
  5-amino-6-(5-phospho-D-ribitylamino)uracil + NADP(+) = 5-amino-6-(5-phospho-D-ribosylamino)uracil + NADPH + H(+) [RHEA:17845]

Sub-pathway: riboflavin from 2-hydroxy-3-oxobutyl phosphate and 5-amino-6-(D-ribitylamino)uracil
Step 1 of 2: 6,7-dimethyl-8-ribityllumazine synthase (EC 2.5.1.78). Genes: ribH (SFMTTN_2106, A0A401JFC0)
  (2S)-2-hydroxy-3-oxobutyl phosphate + 5-amino-6-(D-ribitylamino)uracil = 6,7-dimethyl-8-(1-D-ribityl)lumazine + phosphate + 2 H2O + H(+) [RHEA:26152]

Not placed at a step:
Other members. Genes: SFMTTN_2367 (A0A401JG13)
